A KEGG organism pathway
Organism: Peribacillus asahii (Prokaryotes > Bacteria > Bacilli > Peribacillus)
Derived from the reference map by orthology, which does not show that the pathway is active here.

## Reactions
Propanoyl-CoA <=> Propenoyl-CoA. Electron-transferring flavoprotein + Propanoyl-CoA <=> Reduced electron-transferring flavoprotein + Propenoyl-CoA (R04432, EC 1.3.8.1). Catalysed by butyryl-CoA dehydrogenase: BAOM_4898.
beta-Alanine => Pantothenate. ATP + (R)-Pantoate + beta-Alanine <=> AMP + Diphosphate + Pantothenate (R02473, EC 6.3.2.1). Catalysed by pantoate--beta-alanine ligase: panC (BAOM_3503).
L-Aspartate => beta-Alanine. L-Aspartate <=> beta-Alanine + CO2 (R00489, EC 4.1.1.11). Catalysed by aspartate 1-decarboxylase: BAOM_3502.
3-Aminopropanal => beta-Alanine. 3-Aminopropanal + NAD+ + H2O <=> beta-Alanine + NADH + H+ (R00904, EC 1.2.1.3). Catalysed by aldehyde dehydrogenase (NAD+): BAOM_0421, BAOM_1412.
4-Aminobutyraldehyde => 4-Aminobutanoate. 4-Aminobutyraldehyde + NAD+ + H2O <=> 4-Aminobutanoate + NADH + H+ (R02549, EC 1.2.1.3). Catalysed by aldehyde dehydrogenase (NAD+): BAOM_0421, BAOM_1412.
1,3-Diaminopropane => 3-Aminopropanal. 1,3-Diaminopropane + Oxygen + H2O <=> 3-Aminopropanal + Ammonia + Hydrogen peroxide (R03139, EC 1.4.3.21). Catalysed by primary-amine oxidase: BAOM_1950.

The pathway described above: beta-Alanine metabolism - Peribacillus asahii
KEGG pathway pasa00410
Class: Metabolism > Metabolism of other amino acids
